Hydrogen sulfide biosynthesis in Kroppenstedtia eburnea

Class: Sulfur metabolism. Proteins placed by automatic annotation (unreviewed entries).

Sub-pathway: sulfite from sulfate
Step 1 of 3: sulfate adenylyltransferase (EC 2.7.7.4). Genes: sat (SAMN05421790_106155, A0A1N7MKL1), sat (SAMN05421790_10832, A0A1N7N864)
  sulfate + ATP + H(+) = adenosine 5'-phosphosulfate + diphosphate [RHEA:18133]
Step 2 of 3: adenylyl-sulfate kinase (EC 2.7.1.25). Genes: cysC (SAMN05421790_106156, A0A1N7MKM7)
  adenosine 5'-phosphosulfate + ATP = 3'-phosphoadenylyl sulfate + ADP + H(+) [RHEA:24152]
